EMBL GEMs Limnohabitans planktonicus II D5: Folate Metabolism
Organism: Limnohabitans planktonicus II D5
11 reactions and 14 genes.
The model file names no subsystems; reactions are grouped by the subsystem or pathway that their identifiers have in BiGG, VMH, KEGG or MetaCyc, so a group may be only a fragment of its pathway.

- NADPH + Folate => 7,8-Dihydrofolate + NADP+ in the cytosol. Folate reductase (EC 1.5.1.3), encoded by WP_053169513.1.
- Glycolaldehyde + H2O + NAD+ => Glycolate + 2 H+ + NADH in the cytosol. Glycolaldehyde dehydrogenase (EC 1.2.1.21), encoded by WP_053173054.1 or WP_053176883.1.
- ATP + 2 Amino 4 hydroxy 6 hydroxymethyl 7 8 dihydropteridine => AMP + H+ + 2 Amino 4 hydroxy 6 hydroxymethyl 7 8 dihydropteridine diphosphate in the cytosol. 2-amino-4-hydroxy-6-hydroxymethyldihydropteridine diphosphokinase, encoded by WP_053174057.1.
- 4-Aminobenzoate + 2 Amino 4 hydroxy 6 hydroxymethyl 7 8 dihydropteridine diphosphate => Dihydropteroate + Diphosphate in the cytosol. Dihydropteroate synthase (EC 2.5.1.15), encoded by WP_053176587.1.
- 5-Formyltetrahydrofolate + H+ => H2O + 5,10-Methenyltetrahydrofolate in the cytosol. Aminomethyltransferase (EC 2.1.2.10), encoded by WP_053171242.1.
- H2O + 5,10-Methenyltetrahydrofolate <=> 10-Formyltetrahydrofolate + H+ in the cytosol. Methenyltetrahydrofolate cyclohydrolase (EC 3.5.4.9), encoded by WP_053176923.1.
- 10-Formyltetrahydrofolate + H2O => Formate + H+ + 5,6,7,8-Tetrahydrofolate in the cytosol. Formyltetrahydrofolate deformylase (EC 3.5.1.10), encoded by WP_053172664.1.
- Glycine + NAD+ + 5,6,7,8-Tetrahydrofolate => CO2 + 5,10-Methylenetetrahydrofolate + NADH + Ammonium in the cytosol. Glycine Cleavage System (EC 2.1.2.10), encoded by WP_053176000.1 and WP_053176002.1 and WP_053176517.1 and WP_053176956.1.
- 5,10-Methylenetetrahydrofolate + NADP+ <=> 5,10-Methenyltetrahydrofolate + NADPH in the cytosol. Methylenetetrahydrofolate dehydrogenase (NADP) (EC 1.5.1.5), encoded by WP_053176923.1.
- H2O + 5,10-Methenyltetrahydrofolate => 5-Formyltetrahydrofolate + H+ in the cytosol. Tetrahydrofolate aminomethyltransferase (EC 2.1.2.10), encoded by WP_053175990.1.
- 2 H+ + 5,10-Methylenetetrahydrofolate + NADPH => 5-Methyltetrahydrofolate + NADP+ in the cytosol. 5 10 methylenetetrahydrofolatereductase  NADPH (EC 1.5.1.20), encoded by WP_053172319.1.